PreQ0 Metabolism (PW685827)

Organism: [Bacteroides] pectinophilus ATCC 43243
Category: Metabolic
Propagated by homology from PW001893

Description:
PreQ0 or 7-cyano-7-carbaguanine is biosynthesized by degrading GTP. GTP first interacts with water through a GTP cyclohydrolase resulting in the release of a formate, a hydrogen ion and a 7,8-dihydroneopterin 3'-triphosphate. The latter compound then interacts with water through a 6-carboxy-5,6,7,8-tetrahydropterin synthase resulting in a acetaldehyde, triphosphate, 2 hydrogen ion and 6-carboxy-5,6,7,8-tetrahydropterin. The latter compound then reacts spontaneously with a hydrogen ion resulting in the release of a ammonium molecule and a 7-carboxy-7-deazaguanine. This compound then interacts with ATP and ammonium through 7-cyano-7-deazaguanine synthase resulting in the release of water, phosphate, ADP, hydrogen ion and a 7-cyano-7-carbaguanine. The degradation of 7-cyano-7-deazaguanine can lead to produce a preQ1 or a queuine by reacting with 3 hydrogen ions and 2 NADPH through a 7-cyano-7-deazaguanine reductase. PreQ1 then interacts with a guanine 34 in tRNA through a tRNA-guanine transglycosylase resulting in a release of a guanine and a 7-aminomethyl-7-deazaguanosine 34 in tRNA. This nucleic acid then interacts with SAM through a S-adenosylmethionine tRNA ribosyltransferase-isomerase resulting in a release of a hydrogen ion, L-methionine, adenine and an epoxyqueuosine

Reactions among these elements:
1. 6-Carboxy-5,6,7,8-tetrahydropterin + Hydrogen Ion => 7-Deaza-7-carboxyguanine + Ammonium
2. 7-Aminomethyl-7-carbaguanine <=> 7-Aminomethyl-7-deazaguanosine
3. 7-aminomethyl-7-deazaguanosine34 in tRNA + S-Adenosylmethionine => Hydrogen Ion + L-Methionine + Adenine + epoxyqueuosine; catalyst: S-adenosylmethionine:tRNA ribosyltransferase-isomerase

Proteins:
Uncharacterized protein; Argininosuccinate synthase; Aminotransferase; Queuine tRNA-ribosyltransferase; S-adenosylmethionine:tRNA ribosyltransferase-isomerase

Genes in the diagram:
BACPEC_02816, BACPEC_02036, argG, BACPEC_03205, tgt, BACPEC_01343

Compounds and other labels in the diagram:
6-Carboxy-5,6,7,8-tetrahydropterin; 7,8-dihydroneopterin 3'-triphosphate; 7-Aminomethyl-7-carbaguanine; 7-Aminomethyl-7-deazaguanosine; 7-aminomethyl-7-deazaguanosine34 in tRNA; 7-Cyano-7-carbaguanine; 7-Deaza-7-carboxyguanine; Acetaldehyde; Acyl-ACP; Adenine; Adenosine diphosphate; Adenosine triphosphate; Ammonium; epoxyqueuosine; Formic acid; Guanine; Guanosine triphosphate; Hydrogen Ion; L-Methionine; NADP; NADPH; Phosphate; Queuine; S-Adenosylmethionine; Triphosphate; tRNA guanine; Water; Zinc (II) ion